A KEGG organism pathway
Organism: Sciurus carolinensis (gray squirrel) (Eukaryotes > Animals > Mammals > Rodents)
Derived from the reference map by orthology, which does not show that the pathway is active here.

Interactions and regulation (reference wiring, genes placed by orthology):
- Key: -> activation, -| inhibition, => induced expression, =| repressed expression, --- binding, -+- dissociation, ..> indirect effect, -/- lost interaction, ... state change.
- Itpr1/Itpr3 is linked to Nos1 and Calml4 group (Calml4, Calm3, Calml6, Calml3, Calm2, Calm1, 124962006 [CALM], 124962112 [CALM]) via Calcium cation
- Calml4 group -> Camk2g group (Camk2g, Camk2a, Camk2d, Camk2b)
- Camk2g group -> Nos1 (phosphorylation)
- Camk2g group -> Mapk1/Mapk3 (indirect effect)
- Nos1 is linked to Mapk1/Mapk3 and Rasd1 via Nitric oxide
- Nos1 --- 124985172 [NOS1AP]
- 124985172 [NOS1AP] --- Rasd1
- Rasd1 -> Gnai2 group (Gnai2, Gnai3, Gnai1, Gnao1, Gnb1, Gnb2, Gnb4, Gnb5, Gng3, Gng4, Gng5, Gng7, Gng8, Gng10, Gng11, Gng12, Gng14, Gngt1, Gngt2, 124961463 [GNG5], 124961876 [GNG5], 124965653 [GNG5], 124970655 [GNG10], 124975713 [GNG10])
- Gnai2 group -> Mapk1/Mapk3 (indirect effect)
- Mapk1/Mapk3 -> Rps6ka5 (phosphorylation)
- Rps6ka5 -> Creb1 (phosphorylation)
- Creb1 => Per2/Per3; Fos
- Ryr1/Ryr2/Ryr3 is linked to Nos1 and Calml4 group via Calcium cation
- L-Glutamate is linked to Gria1 group (Gria1, Gria2, Gria3, Gria4) and Grin1 group (Grin1, Grin2a, Grin2b, Grin2c, Grin2d) (relation type not given)
- Grin1 group is linked to Nos1 and Calml4 group via Calcium cation
- Grin1 group -> Cacna1g/Cacna1h/Cacna1i (indirect effect)
- Cacna1g/Cacna1h/Cacna1i is linked to Nos1 and Calml4 group via Calcium cation
- Gria1 group -> Grin1 group (indirect effect)
- Grin1 group -> Cacna1c/Cacna1d (indirect effect)
- Cacna1c/Cacna1d is linked to Calml4 group and Nos1 via Calcium cation
- Nos1 is linked to Gucy1a1 group (Gucy1a1, Gucy1a2, Gucy1b1, 124985555 [GUCY1B]) via Nitric oxide
- Gucy1a1 group is linked to Prkg1 via 3',5'-Cyclic GMP
- Prkg1 -> Creb1 (indirect effect)
- Adcyap1 -> Adcyap1r1
- Adcyap1r1 -> Gnas group (Gnas, Gnb1, Gnb2, Gnb4, Gnb5, Gng3, Gng4, Gng5, Gng7, Gng8, Gng10, Gng11, Gng12, Gng14, Gngt1, Gngt2, 124978161 [GNAS], 124961463 [GNG5], 124961876 [GNG5], 124965653 [GNG5], 124970655 [GNG10], 124975713 [GNG10])
- Gnas group -> Adcy1 group (Adcy1, Adcy2, Adcy3, Adcy4, Adcy5, Adcy6, Adcy7, Adcy8, Adcy9, Adcy10, 124989568 [ADCY10])
- Adcy1 group is linked to Prkacb/Prkaca via 3',5'-Cyclic AMP
- Prkacb/Prkaca -> Creb1 (phosphorylation)
- Prkacb/Prkaca -> Rps6ka5 (indirect effect)
- Adcyap1r1 -> Gnas/124978161 [GNAS]
- Gnas/124978161 [GNAS] -> Adcy1 group
- Gnas/124978161 [GNAS] -+- Gnb1 group (Gnb1, Gnb2, Gnb4, Gnb5, Gng3, Gng4, Gng5, Gng7, Gng8, Gng10, Gng11, Gng12, Gng14, Gngt1, Gngt2, 124961463 [GNG5], 124961876 [GNG5], 124965653 [GNG5], 124970655 [GNG10], 124975713 [GNG10])
- Gnb1 group -> Mapk1/Mapk3 (indirect effect)
- Rasd1 -| Gnb1 group; Prkacb/Prkaca (indirect effect)
- Melatonin is linked to Mtnr1b and Mtnr1a (relation type not given)
- Mtnr1b -> Gnai3 group (Gnai2, Gnai3, Gnai1, Gnb1, Gnb2, Gnb4, Gnb5, Gng3, Gng4, Gng5, Gng7, Gng8, Gng10, Gng11, Gng12, Gng14, Gngt1, Gngt2, 124961463 [GNG5], 124961876 [GNG5], 124965653 [GNG5], 124970655 [GNG10], 124975713 [GNG10]); Gnaq group (Gnaq, Gnb1, Gnb2, Gnb4, Gnb5, Gng3, Gng4, Gng5, Gng7, Gng8, Gng10, Gng11, Gng12, Gng14, Gngt1, Gngt2, 124961463 [GNG5], 124961876 [GNG5], 124965653 [GNG5], 124970655 [GNG10], 124975713 [GNG10])
- Gnai3 group -| Adcy1 group
- Gnaq group -> Plcb1 group (Plcb1, Plcb3, Plcb2, Plcb4)
- Plcb1 group is linked to Prkca/Prkcb/Prkcg via Diacylglycerol
- Mtnr1a -> Gnai3 group
- Gnai3 group -> Kcnj3 group (Kcnj3, Kcnj6, Kcnj9, Kcnj5)

Genes:
- Grin1 (124964369): glutamate receptor ionotropic, NMDA 1 [K05208]
- Grin2a (124970656): glutamate receptor ionotropic, NMDA 2A [K05209]
- Grin2b (124983215): glutamate receptor ionotropic, NMDA 2B [K05210]
- Grin2c (124979849): glutamate receptor ionotropic, NMDA 2C [K05211]
- Grin2d (124966828): glutamate receptor ionotropic, NMDA 2D [K05212]
- Calml4 (124976834): LOW QUALITY PROTEIN: calmodulin-like protein 4 [K02183]
- Calm3 (124967357): calmodulin-1 [K02183]
- Calml6 (124967948): calmodulin-like protein 6 [K02183]
- 124962006: calmodulin-like [K02183]
- 124962112: calmodulin-A-like [K02183]
- Calml3 (124962222): calmodulin-like protein 3 [K02183]
- Calm2 (124963056): calmodulin-1 [K02183]
- Calm1 (124976085): calmodulin-1 [K02183]
- Camk2g (124985817): calcium/calmodulin-dependent protein kinase type II subunit gamma isoform X1 [K04515; EC 2.7.11.17]
- Camk2a (124986742): calcium/calmodulin-dependent protein kinase type II subunit alpha isoform X1 [K04515; EC 2.7.11.17]
- Camk2d (124994412): calcium/calmodulin-dependent protein kinase type II subunit delta isoform X1 [K04515; EC 2.7.11.17]
- Camk2b (124990768): calcium/calmodulin-dependent protein kinase type II subunit beta isoform X1 [K04515; EC 2.7.11.17]
- Nos1 (124991150): nitric oxide synthase, brain isoform X1 [K13240; EC 1.14.13.39]
- Mapk1 (124990635): LOW QUALITY PROTEIN: mitogen-activated protein kinase 1-like [K04371; EC 2.7.11.24]
- Mapk3 (124970294): mitogen-activated protein kinase 3 [K04371; EC 2.7.11.24]
- Rps6ka5 (124977339): ribosomal protein S6 kinase alpha-5 isoform X1 [K04445; EC 2.7.11.1]
- Creb1 (124979032): cyclic AMP-responsive element-binding protein 1 [K05870]
- Itpr1 (124970932): inositol 1,4,5-trisphosphate receptor type 1 isoform X1 [K04958]
- Itpr3 (124988553): inositol 1,4,5-trisphosphate receptor type 3 [K04960]
- Ryr1 (124966810): ryanodine receptor 1 isoform X1 [K04961]
- Ryr2 (124961919): ryanodine receptor 2 [K04962]
- Ryr3 (124976404): ryanodine receptor 3 [K04963]
- 124985172: carboxyl-terminal PDZ ligand of neuronal nitric oxide synthase protein-like isoform X1 [K16513]
- Rasd1 (124980220): dexamethasone-induced Ras-related protein 1 [K07843]
- Gnai2 (124992673): guanine nucleotide-binding protein G(i) subunit alpha-2 [K04630]
- Gnai3 (124988012): guanine nucleotide-binding protein G(i) subunit alpha-3 [K04630]
- Gnai1 (124991078): guanine nucleotide-binding protein G(i) subunit alpha-1 [K04630]
- Gnao1 (124967520): guanine nucleotide-binding protein G(o) subunit alpha isoform X1 [K04534]
- Gnb1 (124976089): guanine nucleotide-binding protein G(I)\/G(S)\/G(T) subunit beta-1 [K04536]
- Gnb2 (124969987): guanine nucleotide-binding protein G(I)\/G(S)\/G(T) subunit beta-2 [K04537]
- Gnb4 (124993231): guanine nucleotide-binding protein subunit beta-4 isoform X1 [K04538]
- Gnb5 (124978030): guanine nucleotide-binding protein subunit beta-5 [K04539]
- Gng3 (124960444): guanine nucleotide-binding protein G(I)/G(S)/G(O) subunit gamma-3 [K04540]
- Gng4 (124961969): guanine nucleotide-binding protein G(I)/G(S)/G(O) subunit gamma-4 [K04541]
- Gng5 (124978139): guanine nucleotide-binding protein G(I)\/G(S)\/G(O) subunit gamma-5 [K04542]
- 124961463: guanine nucleotide-binding protein G(I)\/G(S)\/G(O) subunit gamma-5 [K04542]
- 124961876: guanine nucleotide-binding protein G(I)\/G(S)\/G(O) subunit gamma-5-like [K04542]
- 124965653: guanine nucleotide-binding protein G(I)\/G(S)\/G(O) subunit gamma-5-like [K04542]
- Gng7 (124968657): guanine nucleotide-binding protein G(I)\/G(S)\/G(O) subunit gamma-7 [K04543]
- Gng8 (124967414): guanine nucleotide-binding protein G(I)/G(S)/G(O) subunit gamma-8 [K04544]
- 124970655: guanine nucleotide-binding protein G(I)/G(S)/G(O) subunit gamma-10 [K04545]
- Gng10 (124964520): guanine nucleotide-binding protein G(I)/G(S)/G(O) subunit gamma-10 [K04545]
- 124975713: guanine nucleotide-binding protein G(I)/G(S)/G(O) subunit gamma-10 [K04545]
- Gng11 (124991054): guanine nucleotide-binding protein G(I)/G(S)/G(O) subunit gamma-11 [K04546]
- Gng12 (124993726): guanine nucleotide-binding protein G(I)\/G(S)\/G(O) subunit gamma-12 [K04347]
- Gng14 (124969192): putative guanine nucleotide-binding protein G(I)\/G(S)\/G(O) subunit gamma-14 [K04347]
- Gngt1 (124990131): guanine nucleotide-binding protein G(T) subunit gamma-T1 [K04548]
- Gngt2 (124980134): guanine nucleotide-binding protein G(I)/G(S)/G(O) subunit gamma-T2 [K04549]
- Gria1 (124986940): glutamate receptor 1 isoform X1 [K05197]
- Gria2 (124994514): glutamate receptor 2 isoform X1 [K05198]
- Gria3 (124971795): glutamate receptor 3 isoform X1 [K05199]
- Gria4 (124958112): glutamate receptor 4 isoform X1 [K05200]
- Cacna1g (124979221): voltage-dependent calcium channel T type alpha-1G [K04854]
- Cacna1h (124970247): voltage-dependent calcium channel T type alpha-1H [K04855]
- Cacna1i (124982472): voltage-dependent calcium channel T type alpha-1I [K04856]
- Adcyap1 (124965628): pituitary adenylate cyclase-activating polypeptide [K05262]
- Adcyap1r1 (124990759): pituitary adenylate cyclase-activating polypeptide type I receptor isoform X1 [K04587]
- 124978161: neuroendocrine secretory protein 55 [K04632]
- Gnas (124975134): guanine nucleotide-binding protein G(s) subunit alpha isoforms XLas isoform X1 [K04632]
- Adcy1 (124990345): adenylate cyclase type 1 [K08041; EC 4.6.1.1]
- Adcy2 (124987010): adenylate cyclase type 2 [K08042; EC 4.6.1.1]
- Adcy3 (124962927): adenylate cyclase type 3 isoform X1 [K08043; EC 4.6.1.1]
- Adcy4 (124978229): LOW QUALITY PROTEIN: adenylate cyclase type 4-like [K08044; EC 4.6.1.1]
- Adcy5 (124992559): adenylate cyclase type 5 isoform X1 [K08045; EC 4.6.1.1]
- Adcy6 (124983776): adenylate cyclase type 6 [K08046; EC 4.6.1.1]
- Adcy7 (124966834): adenylate cyclase type 7 isoform X1 [K08047; EC 4.6.1.1]
- Adcy8 (124965096): adenylate cyclase type 8 isoform X1 [K08048; EC 4.6.1.1]
- Adcy9 (124970113): LOW QUALITY PROTEIN: adenylate cyclase type 9-like [K08049; EC 4.6.1.1]
- 124989568: adenylate cyclase type 10-like isoform X1 [K11265; EC 4.6.1.1]
- Adcy10 (124961065): adenylate cyclase type 10 [K11265; EC 4.6.1.1]
- Prkacb (124985819): cAMP-dependent protein kinase catalytic subunit beta isoform X1 [K04345; EC 2.7.11.11]
- Prkaca (124969119): cAMP-dependent protein kinase catalytic subunit alpha isoform X1 [K04345; EC 2.7.11.11]
- Gucy1a1 (124994911): guanylate cyclase soluble subunit alpha-1 [K12318; EC 4.6.1.2]
- Gucy1a2 (124959976): guanylate cyclase soluble subunit alpha-2 isoform X1 [K12318; EC 4.6.1.2]
- 124985555: guanylate cyclase soluble subunit beta-2-like [K12319; EC 4.6.1.2]
- Gucy1b1 (124995059): guanylate cyclase soluble subunit beta-1 isoform X1 [K12319; EC 4.6.1.2]
- Prkg1 (124984630): cGMP-dependent protein kinase 1 isoform X1 [K07376; EC 2.7.11.12]
- Cacna1c (124982084): voltage-dependent calcium channel L type alpha-1C [K04850]
- Cacna1d (124968359): voltage-dependent calcium channel L type alpha-1D [K04851]
- Mtnr1b (124958102): melatonin receptor type 1B [K04286]
- Mtnr1a (124983082): melatonin receptor type 1A [K04285]
- Gnaq (124964255): guanine nucleotide-binding protein G(q) subunit alpha [K04634]
- Plcb1 (124976705): 1-phosphatidylinositol 4,5-bisphosphate phosphodiesterase beta-1 isoform X1 [K05858; EC 3.1.4.11]
- Plcb3 (124959812): 1-phosphatidylinositol 4,5-bisphosphate phosphodiesterase beta-3 isoform X1 [K05858; EC 3.1.4.11]
- Plcb2 (124977474): 1-phosphatidylinositol 4,5-bisphosphate phosphodiesterase beta-2 isoform X1 [K05858; EC 3.1.4.11]
- Plcb4 (124972679): 1-phosphatidylinositol 4,5-bisphosphate phosphodiesterase beta-4 isoform X1 [K05858; EC 3.1.4.11]
- Prkca (124979014): protein kinase C alpha type isoform X1 [K02677; EC 2.7.11.13]
- Prkcb (124970211): LOW QUALITY PROTEIN: protein kinase C beta type-like [K19662; EC 2.7.11.13]
- Prkcg (124967611): protein kinase C gamma type [K19663; EC 2.7.11.13]
- Kcnj3 (124980509): potassium inwardly-rectifying channel subfamily J member 3 [K04997]
- Kcnj5 (124960772): potassium inwardly-rectifying channel subfamily J member 5 [K04999]
- Kcnj6 (124993028): potassium inwardly-rectifying channel subfamily J member 6 [K05000]
- Kcnj9 (124990924): potassium inwardly-rectifying channel subfamily J member 9 [K05002]
- Per2 (124979613): period circadian protein homolog 2-like isoform X1 [K02633]
- Per3 (124977623): period circadian protein homolog 3-like isoform X1 [K21945]
- Fos (124977967): protein c-Fos [K04379]

Compounds on the reference map, across all species:
L-Glutamate; Calcium cation; Diacylglycerol; Potassium cation; Nitric oxide; 3',5'-Cyclic AMP; 3',5'-Cyclic GMP; Sodium cation; Melatonin

This pathway is Circadian entrainment - Sciurus carolinensis (gray squirrel).
KEGG pathway ncar04713
Class: Organismal Systems > Environmental adaptation

Circadian entrainment is a fundamental property by which the period of the internal biological clock is entrained by recurring exogenous signals, such that the organism's endocrine and behavioral rhythms are synchronized to environmental cues. In mammals, a master clock is located in the suprachiasmatic nuclei (SCN) of the hypothalamus and may synchronize circadian oscillators in peripheral tissues. Light signal is the dominant synchronizer for master SCN clock. Downstream from the retina, glutamate and PACAP are released and trigger the activation of signal transduction cascades, including CamKII and nNOS activity, cAMP- and cGMP-dependent protein kinases, and mitogen-activated protein kinase (MAPK). Of non-photic entrainment, important phase shifting capabilities have been found for melatonin, which inhibits light-induced phase shifts through inhibition of adenylate cyclase (AC). Multiple entrainment pathways converge into CREB regulation. In turn, phosphorylated CREB activates clock gene expression.

Related pathways:
- MAPK signaling pathway; Circadian rhythm
